Glycerolipid metabolism in Vibrio mangrovi CECT 7927
Subsystem of EMBL GEMs Vibrio mangrovi CECT 7927, a genome-scale metabolic model of Vibrio mangrovi CECT 7927. It holds 3 reactions and 5 genes.
The model file names no subsystems; reactions are grouped by the subsystem or pathway that their identifiers have in BiGG, VMH, KEGG or MetaCyc, so a group may be only a fragment of its pathway.

- D-Glyceraldehyde + H+ + Nicotinamide adenine dinucleotide phosphate - reduced → Glycerol + Nicotinamide adenine dinucleotide phosphate in the cytosol. Alcohol dehydrogenase  glycerol  NADP (EC 1.1.1.72), encoded by WP_087480124.1 or WP_087481391.1.
- ATP + Dihydroxyacetone → ADP + Dihydroxyacetone phosphate + H+ in the cytosol. Dihydroxyacetone kinase (EC 2.7.1.29), encoded by WP_087480760.1.
- D-Glyceraldehyde + H2O + Nicotinamide adenine dinucleotide → (R)-Glycerate + 2 H+ + Nicotinamide adenine dinucleotide - reduced in the cytosol. D-Glyceraldehyde dehydrogenase (EC 1.2.1.3), encoded by WP_087480966.1 or WP_087481918.1.